A KEGG organism pathway
Organism: Desulfohalobium retbaense (Prokaryotes > Bacteria > Thermodesulfobacteriota > Desulfohalobium)
The steps and any description are KEGG's general ones. This genome's genes are matched to them by orthology.

Interactions and regulation (reference wiring, genes placed by orthology)
Orthophosphate is linked to Dret_0468 [phoR] (relation type not given).
Dret_2269 [glnD] activates Dret_2268 [glnB].
Zinc cation/Lead is linked to Dret_2391 [zraS]/Dret_0078 [zraS]/Dret_0096 [zraS] (relation type not given).
Dret_2391 [zraS]/Dret_0078 [zraS]/Dret_0096 [zraS] activates Dret_1201 [zraR]/Dret_0168 [zraR]/Dret_0701 [zraR] by phosphorylation.
Dret_1201 [zraR]/Dret_0168 [zraR]/Dret_0701 [zraR] induces expression of Dret_2390 [zraP].
Nitrogen is linked to Dret_0547 [ntrY] (relation type not given).
Dret_0547 [ntrY] activates Dret_0548 [ntrX] by phosphorylation.
Dret_0548 [ntrX] induces expression of Dret_0831 [nifA].
Dret_0184 [pilS] activates the complex of Dret_2242 [pilR] + Dret_1601 [rpoN] by phosphorylation.
The complex of Dret_2242 [pilR] + Dret_1601 [rpoN] induces expression of Dret_2133 [pilA].
The complex of Dret_0656 [cheA] + Dret_2373 [mcp] group (Dret_2373 [mcp], Dret_1009 [mcp], Dret_1505 [mcp], Dret_0659 [mcp], Dret_0342 [mcp], Dret_0933 [mcp]) + Dret_0658 [cheW]/Dret_0932 [cheW] activates Dret_0663 [cheY]/Dret_0651 [cheY]/Dret_1438 [cheY] and Dret_0665 [cheB] by phosphorylation.
Dret_0665 [cheB] inhibits Dret_2373 [mcp] group by demethylation.
Dret_0661 [cheR] activates Dret_2373 [mcp] group by methylation.
Dret_0231 [regA] induces expression of Dret_0831 [nifA], Dret_0136 [cydA] and Dret_0135 [cydB].
Dret_0600 [flgM] inhibits Dret_0591 [fliA].

Genes
Dret_0468: PAS/PAC sensor signal transduction histidine kinase [K07636; EC 2.7.13.3]
Dret_2292: Alkaline phosphatase [K01077; EC 3.1.3.1]
Dret_0464: periplasmic phosphate binding protein [K02040]
Dret_0837: protease Do [K04771; EC 3.4.21.107]
Dret_0630: flagellin domain protein [K02406]
Dret_0631: flagellin domain protein [K02406]
Dret_0591: RNA polymerase, sigma 28 subunit, FliA/WhiG [K02405]
Dret_0578: MotA/TolQ/ExbB proton channel [K02556]
Dret_0785: chromosomal replication initiator protein DnaA [K02313]
Dret_2470: Chromosomal replication initiator DnaA domain protein [K02313]
Dret_0604: carbon storage regulator, CsrA [K03563]
Dret_1172: Flp/Fap pilin component [K02651]
Dret_1171: Flp/Fap pilin component [K02651]
Dret_1168: Flp pilus assembly protein CpaB [K02279]
Dret_1167: type II and III secretion system protein [K02280]
Dret_1162: response regulator receiver protein [K02282]
Dret_1161: type II secretion system protein E [K02283; EC 7.4.2.8]
Dret_1160: Type II secretion system F domain protein [K12510]
Dret_1159: Type II secretion system F domain protein [K12511]
Dret_2269: (Protein-PII) uridylyltransferase [K00990; EC 2.7.7.59]
Dret_2268: nitrogen regulatory protein P-II [K04751]
Dret_2389: glutamine synthetase, type I [K01915; EC 6.3.1.2]
Dret_0547: PAS/PAC sensor signal transduction histidine kinase [K13598; EC 2.7.13.3]
Dret_0548: two component, sigma54 specific, transcriptional regulator, Fis family [K13599]
Dret_0831: transcriptional regulator, NifA subfamily, Fis Family [K02584]
Dret_2391: PAS/PAC sensor signal transduction histidine kinase [K07709; EC 2.7.13.3]
Dret_0078: histidine kinase [K07709; EC 2.7.13.3]
Dret_0096: histidine kinase [K07709; EC 2.7.13.3]
Dret_1201: PAS modulated sigma54 specific transcriptional regulator, Fis family [K07713]
Dret_0168: PAS modulated sigma54 specific transcriptional regulator, Fis family [K07713]
Dret_0701: two component, sigma54 specific, transcriptional regulator, Fis family [K07713]
Dret_2390: putative zinc resistance-associated protein precursor [K07803]
Dret_0184: signal transduction histidine kinase, nitrogen specific, NtrB [K02668; EC 2.7.13.3]
Dret_2242: two component, sigma54 specific, transcriptional regulator, Fis family [K02667]
Dret_1601: RNA polymerase, sigma 54 subunit, RpoN [K03092]
Dret_2133: hypothetical protein [K02650]
Dret_0661: MCP methyltransferase, CheR-type [K00575; EC 2.1.1.80]
Dret_2373: methyl-accepting chemotaxis sensory transducer [K03406]
Dret_1009: methyl-accepting chemotaxis sensory transducer with Cache sensor [K03406]
Dret_1505: methyl-accepting chemotaxis sensory transducer [K03406]
Dret_0659: methyl-accepting chemotaxis sensory transducer [K03406]
Dret_0342: methyl-accepting chemotaxis sensory transducer [K03406]
Dret_0933: methyl-accepting chemotaxis sensory transducer [K03406]
Dret_0658: CheW protein [K03408]
Dret_0932: CheW protein [K03408]
Dret_0656: CheA signal transduction histidine kinase [K03407; EC 2.7.13.3]
Dret_0663: response regulator receiver protein [K03413]
Dret_0651: response regulator receiver protein [K03413]
Dret_1438: response regulator receiver protein [K03413]
Dret_0665: response regulator receiver modulated CheB methylesterase [K03412; EC 3.1.1.61, 3.5.1.44]
Dret_1152: PAS/PAC sensor hybrid histidine kinase [K13587; EC 2.7.13.3]
Dret_0930: PAS/PAC sensor hybrid histidine kinase [K13587; EC 2.7.13.3]
Dret_0071: DctQ (C4-dicarboxylate permease, small subunit) [K11689]
Dret_2320: TRAP dicarboxylate transporter, DctM subunit [K11690]
Dret_0072: TRAP dicarboxylate transporter, DctM subunit [K11690]
Dret_0559: TRAP dicarboxylate transporter, DctM subunit [K11690]
Dret_0231: response regulator receiver protein [K15012]
Dret_0136: cytochrome bd ubiquinol oxidase subunit I [K00425; EC 7.1.1.7]
Dret_0135: cytochrome d ubiquinol oxidase, subunit II [K00426; EC 7.1.1.7]
Dret_2424: outer membrane efflux protein [K12340]
Dret_2441: outer membrane efflux protein [K12340]
Dret_0186: histidine kinase [K20974; EC 2.7.13.3]
Dret_0600: anti-sigma-28 factor, FlgM [K02398]

This pathway is Two-component system - Desulfohalobium retbaense.
KEGG pathway drt02020
Class: Environmental Information Processing > Signal transduction

Two-component signal transduction systems enable bacteria to sense, respond, and adapt to changes in their environment or in their intracellular state. Each two-component system consists of a sensor protein-histidine kinase (HK) and a response regulator (RR). In the prototypical two-component pathway, the sensor HK phosphorylates its own conserved His residue in response to a signal(s) in the environment. Subsequently, the phosphoryl group of HK is transferred onto a specific Asp residue on the RR. The activated RR can then effect changes in cellular physiology, often by regulating gene expression. Two-component pathways thus often enable cells to sense and respond to stimuli by inducing changes in transcription.
